Nicotinate and nicotinamide metabolism in Brevundimonas huaxiensis
Subsystem of 2725493.3 (emmamglass/ProbioticsAndWomensHealth), a genome-scale metabolic model of Brevundimonas huaxiensis. It holds 15 reactions and 21 genes.
The model file names no subsystems; reactions are grouped by the subsystem or pathway that their identifiers have in BiGG, VMH, KEGG or MetaCyc, so a group may be only a fragment of its pathway.
Identifiers like pcag:NCTC12856_02066 are KEGG genes, often of other species, which seem to stand in for this genome's matching genes.

1. NAD diphosphatase, EC 3.6.1.22, 3.6.1.9
   H2O + NAD => Nicotinamide ribonucleotide + AMP + 2 H+  (cytosol)
   Genes: pcag:NCTC12856_02066 or brev:E7T10_10215 or brev:E7T10_00250

2. Atp:Nicotinamide-Nucleotide Adenylyltransferase, Nucleus, EC 2.7.7.1, 2.7.7.18
   ATP + Nicotinamide ribonucleotide <=> NAD + PPi  (cytosol)
   Genes: brev:E7T10_00520 or gdj:Gdia_1083

3. Nicotinamide-D-ribonucleotide amidohydrolase, EC 3.5.1.42
   H2O + Nicotinamide ribonucleotide <=> NH3 + Nicotinate ribonucleotide  (cytosol)
   Genes: brev:E7T10_10270 or pace:A6070_03310

4. Deamino-NAD+ nucleotidohydrolase, EC 3.6.1.22, 3.6.1.9
   Deamido-NAD + H2O <=> Nicotinate ribonucleotide + AMP + 2 H+  (cytosol)
   Genes: pcag:NCTC12856_02066 or brev:E7T10_10215 or brev:E7T10_00250

5. Atp:Nicotinamide-Nucleotide Adenylyltransferase, Nucleus, EC 2.7.7.1, 2.7.7.18
   ATP + Nicotinate ribonucleotide => PPi + Deamido-NAD  (cytosol)
   Genes: brev:E7T10_00520 or gdj:Gdia_1083

6. Nad(+) Synthase (Glutamine-Hydrolysing), EC 6.3.5.1
   H2O + ATP + L-Glutamine + Deamido-NAD => NAD + PPi + AMP + L-Glutamate + 2 H+  (cytosol)
   Genes: lhk:LHK_01269 or brev:E7T10_00395

7. Nicotinate Phosphoribosyltransferase, EC 2.4.2.11
   PPi + Nicotinate ribonucleotide <=> Niacin + PRPP  (cytosol)
   Genes: brev:E7T10_07705 or aaxa:NCTC10138_01451

8. Nicotinamidase, EC 3.5.1.19, 3.5.1.4
   H2O + Nicotinamide <=> NH3 + Niacin  (cytosol)
   Genes: brg:A4249_09315

9. Nicotinate D-ribonucleotide phosphohydrolase, EC 3.1.3.5
   H2O + Nicotinate ribonucleotide => Nicotinate D-ribonucleoside + Phosphate  (cytosol)
   Genes: brev:E7T10_10425

10. Nicotinamide ribonucleotide phosphohydrolase, EC 3.1.3.5
   H2O + Nicotinamide ribonucleotide <=> Phosphate + N-Ribosylnicotinamide  (cytosol)
   Genes: brev:E7T10_10425

11. N-ribosylnicotinamide ribohydrolase, EC 3.2.2.-, 3.2.2.1
   N-Ribosylnicotinamide + H2O => Nicotinamide + beta-D-Ribofuranose + H+  (cytosol)
   Genes: bvc:CEP68_11025

12. Nad(P)(+) Transhydrogenase (B-Specific), EC 1.6.1.1, 1.6.1.2, 1.6.1.3
   NAD + NADPH <=> NADH + NADP  (cytosol)
   Genes: bvc:CEP68_13540 or brg:A4249_09090 or bvc:CEP68_13525

13. L-Aspartate Oxidase, EC 1.4.3.16
   O2 + L-Aspartate => H2O2 + Iminoaspartate  (cytosol)
   Genes: brg:A4249_00630

14. Quinolinate Synthase, EC 2.5.1.72
   Glycerone-phosphate + Iminoaspartate => Quinolinate + 2 H2O + Phosphate + H+  (cytosol)
   Genes: saga:M5M_19155 or brev:E7T10_14045

15. Rxnbwi-19.X, EC 2.7.1.23
   ATP + NAD <=> NADP + ADP + H+  (cytosol)
   Genes: brev:E7T10_08255

Genes: pcag:NCTC12856_02066, brev:E7T10_10215, brev:E7T10_00250, bvc:CEP68_13540, brg:A4249_09090, bvc:CEP68_13525, lhk:LHK_01269, brev:E7T10_00395, saga:M5M_19155, brev:E7T10_14045, brev:E7T10_00520, gdj:Gdia_1083, brg:A4249_00630, bvc:CEP68_11025, brev:E7T10_10270, pace:A6070_03310, brev:E7T10_07705, aaxa:NCTC10138_01451, brg:A4249_09315, brev:E7T10_10425, brev:E7T10_08255